Pentose phosphate pathway - Yoonia vestfoldensis
KEGG pathway lvs00030
Organism: Yoonia vestfoldensis (Prokaryotes > Bacteria > Alphaproteobacteria > Yoonia)
The steps and any description are KEGG's general ones. This genome's genes are matched to them by orthology.
Class: Metabolism > Carbohydrate metabolism

Pentose phosphate pathway, non-oxidative phase, fructose-6P => ribose-5P (module M00007, complete in this genome)
(1) D-Fructose 6-phosphate + D-Glyceraldehyde 3-phosphate <=> D-Erythrose 4-phosphate + D-Xylulose 5-phosphate (R01067, EC 2.2.1.1). Catalysed by transketolase: tktA (LOKVESSMR4R_01224).
(2) D-Erythrose 4-phosphate + D-Fructose 6-phosphate <=> Sedoheptulose 7-phosphate + D-Glyceraldehyde 3-phosphate. Sedoheptulose 7-phosphate + D-Glyceraldehyde 3-phosphate <=> D-Erythrose 4-phosphate + D-Fructose 6-phosphate (R08575, EC 2.2.1.2). Catalysed by transaldolase: tal (LOKVESSMR4R_00459).
(3) Sedoheptulose 7-phosphate + D-Glyceraldehyde 3-phosphate <=> D-Ribose 5-phosphate + D-Xylulose 5-phosphate (R01641, EC 2.2.1.1). Catalysed by transketolase: tktA.
(4) D-Xylulose 5-phosphate <=> D-Ribulose 5-phosphate. D-Ribulose 5-phosphate <=> D-Xylulose 5-phosphate (R01529, EC 5.1.3.1). Catalysed by ribulose-phosphate 3-epimerase: rpe (LOKVESSMR4R_00354).
(5) D-Ribulose 5-phosphate <=> D-Ribose 5-phosphate. D-Ribose 5-phosphate <=> D-Ribulose 5-phosphate (R01056, EC 5.3.1.6). Catalysed by ribose 5-phosphate isomerase A: rpiA (LOKVESSMR4R_00922).

Entner-Doudoroff pathway, glucose-6P => glyceraldehyde-3P + pyruvate (module M00008, complete in this genome)
(1) beta-D-Glucose 6-phosphate => D-Glucono-1,5-lactone 6-phosphate. beta-D-Glucose 6-phosphate + NADP+ <=> D-Glucono-1,5-lactone 6-phosphate + NADPH + H+ (R02736, EC 1.1.1.363, 1.1.1.49). Catalysed by glucose-6-phosphate 1-dehydrogenase: zwf (LOKVESSMR4R_01284).
(2) D-Glucono-1,5-lactone 6-phosphate => 6-Phospho-D-gluconate. D-Glucono-1,5-lactone 6-phosphate + H2O <=> 6-Phospho-D-gluconate (R02035, EC 3.1.1.31). Catalysed by 6-phosphogluconolactonase: pgl (LOKVESSMR4R_01285).
(3) 6-Phospho-D-gluconate => 2-Dehydro-3-deoxy-6-phospho-D-gluconate. 6-Phospho-D-gluconate <=> 2-Dehydro-3-deoxy-6-phospho-D-gluconate + H2O (R02036, EC 4.2.1.12). Catalysed by phosphogluconate dehydratase: edd (LOKVESSMR4R_01667).
(4) 2-Dehydro-3-deoxy-6-phospho-D-gluconate <=> D-Glyceraldehyde 3-phosphate + Pyruvate (R05605, EC 4.1.2.14). Catalysed by 2-dehydro-3-deoxyphosphogluconate aldolase / (4S)-4-hydroxy-2-oxoglutarate aldolase: eda (LOKVESSMR4R_01668).

Pentose phosphate pathway (Pentose phosphate cycle) (module M00004, partly present)
(1) beta-D-Glucose 6-phosphate => D-Glucono-1,5-lactone 6-phosphate. Reaction R02736 (zwf), as in step 1 of module M00008. Alternatively: beta-D-Glucose 6-phosphate + NAD+ <=> D-Glucono-1,5-lactone 6-phosphate + NADH + H+ (R10907, EC 1.1.1.363). Catalysed by glucose-6-phosphate 1-dehydrogenase: zwf.
(2) D-Glucono-1,5-lactone 6-phosphate => 6-Phospho-D-gluconate. Reaction R02035 (pgl), as in step 2 of module M00008.
(3) 6-Phospho-D-gluconate => D-Ribulose 5-phosphate. Reaction R01528 or R10221. No gene is listed for this step.
(4) D-Ribulose 5-phosphate <=> D-Xylulose 5-phosphate. Reaction R01529 (rpe), as in step 4 of module M00007.
(5) From the product of step 3: D-Ribulose 5-phosphate <=> D-Ribose 5-phosphate. Reaction R01056 (rpiA), as in step 5 of module M00007.
(6) D-Ribose 5-phosphate + D-Xylulose 5-phosphate <=> Sedoheptulose 7-phosphate + D-Glyceraldehyde 3-phosphate. Reaction R01641 (tktA), as in step 3 of module M00007.
(7) Sedoheptulose 7-phosphate + D-Glyceraldehyde 3-phosphate <=> D-Erythrose 4-phosphate + D-Fructose 6-phosphate. Reaction R08575 (tal), as in step 2 of module M00007.
(8) D-Erythrose 4-phosphate + D-Xylulose 5-phosphate <=> D-Fructose 6-phosphate + D-Glyceraldehyde 3-phosphate. Reaction R01067 (tktA), as in step 1 of module M00007.
(9) D-Fructose 6-phosphate <=> alpha-D-Glucose 6-phosphate. alpha-D-Glucose 6-phosphate <=> D-Fructose 6-phosphate (R13199, EC 5.3.1.9). Catalysed by glucose-6-phosphate isomerase: pgi (LOKVESSMR4R_01286).
(10) alpha-D-Glucose 6-phosphate <=> beta-D-Glucose 6-phosphate (R02739, EC 5.3.1.9). Catalysed by glucose-6-phosphate isomerase: pgi.

Further reactions
  D-Fructose 1,6-bisphosphate <=> D-Glyceraldehyde 3-phosphate. D-Fructose 1,6-bisphosphate <=> Glycerone phosphate + D-Glyceraldehyde 3-phosphate (R01068, EC 4.1.2.13). Catalysed by fructose-bisphosphate aldolase, class II: fba (LOKVESSMR4R_00619); fructose-bisphosphate aldolase, class I: fbaB (LOKVESSMR4R_01691).
  D-Ribose 5-phosphate <=> 5-Phospho-alpha-D-ribose 1-diphosphate. ATP + D-Ribose 5-phosphate <=> AMP + 5-Phospho-alpha-D-ribose 1-diphosphate (R01049, EC 2.7.6.1). Catalysed by ribose-phosphate pyrophosphokinase: prs (LOKVESSMR4R_00145).
  2-Dehydro-3-deoxy-D-gluconate => 2-Dehydro-3-deoxy-6-phospho-D-gluconate. ATP + 2-Dehydro-3-deoxy-D-gluconate <=> ADP + 2-Dehydro-3-deoxy-6-phospho-D-gluconate (R01541, EC 2.7.1.45). Catalysed by 2-dehydro-3-deoxygluconokinase: kdgK (LOKVESSMR4R_01879).
  D-Fructose 1,6-bisphosphate => D-Fructose 6-phosphate. D-Fructose 1,6-bisphosphate + H2O <=> D-Fructose 6-phosphate + Orthophosphate (R00762, EC 3.1.3.11). Catalysed by fructose-1,6-bisphosphatase II / sedoheptulose-1,7-bisphosphatase: glpX (LOKVESSMR4R_02089).
  alpha-D-Glucose 6-phosphate <=> beta-D-Fructose 6-phosphate (R02740, EC 5.3.1.9). Catalysed by glucose-6-phosphate isomerase: pgi.
  D-Gluconic acid => 6-Phospho-D-gluconate. ATP + D-Gluconic acid <=> ADP + 6-Phospho-D-gluconate (R01737, EC 2.7.1.12). Catalysed by gluconokinase: gntK (LOKVESSMR4R_02918).
  D-Glycerate => 2-Phospho-D-glycerate. D-Glycerate + ATP <=> 2-Phospho-D-glycerate + ADP (R08572, EC 2.7.1.165). Catalysed by glycerate 2-kinase: LOKVESSMR4R_01996.
  D-Glucono-1,5-lactone => D-Gluconic acid. D-Glucono-1,5-lactone + H2O <=> D-Gluconic acid (R01519, EC 3.1.1.17). Catalysed by gluconolactonase: gnl (LOKVESSMR4R_01072).
  D-Ribose <=> D-Ribose 5-phosphate. ATP + D-Ribose <=> ADP + D-Ribose 5-phosphate (R01051, EC 2.7.1.15). Catalysed by ribokinase: rbsK (LOKVESSMR4R_03562).
  alpha-D-Ribose 1-phosphate <=> D-Ribose 5-phosphate (R01057, EC 5.4.2.2, 5.4.2.7). Catalysed by phosphoglucomutase: pgm (LOKVESSMR4R_01923); phosphopentomutase: deoB (LOKVESSMR4R_00502).
  beta-D-Glucose <=> D-Glucono-1,5-lactone. beta-D-Glucose + NAD+ <=> D-Glucono-1,5-lactone + NADH + H+ (R01520, EC 1.1.1.47). Catalysed by glucose 1-dehydrogenase: gdhIV (LOKVESSMR4R_01373).
  beta-D-Glucose <=> D-Glucono-1,5-lactone. beta-D-Glucose + NADP+ <=> D-Glucono-1,5-lactone + NADPH + H+ (R01521, EC 1.1.1.47). Catalysed by glucose 1-dehydrogenase: gdhIV.
  2-Deoxy-D-ribose 1-phosphate <=> 2-Deoxy-D-ribose 5-phosphate (R02749, EC 5.4.2.7). Catalysed by phosphopentomutase: deoB.
  2-Deoxy-D-ribose 5-phosphate <=> D-Glyceraldehyde 3-phosphate. 2-Deoxy-D-ribose 5-phosphate <=> D-Glyceraldehyde 3-phosphate + Acetaldehyde (R01066, EC 4.1.2.4). Catalysed by deoxyribose-phosphate aldolase: deoC (LOKVESSMR4R_00352).
  Deoxyribose <=> 2-Deoxy-D-ribose 5-phosphate. 2-Deoxy-D-ribose 5-phosphate + ADP <=> Deoxyribose + ATP (R02750, EC 2.7.1.15). Catalysed by ribokinase: rbsK.
  D-Ribose 1,5-bisphosphate => 5-Phospho-alpha-D-ribose 1-diphosphate. D-Ribose 1,5-bisphosphate + ATP <=> 5-Phospho-alpha-D-ribose 1-diphosphate + ADP (R06836, EC 2.7.4.23). Catalysed by ribose 1,5-bisphosphokinase: phnN (LOKVESSMR4R_01951).

Modules complete in this genome
  Glucuronate degradation, glucuronate => pyruvate + glyceraldehyde-3P (M00061)
  PRPP biosynthesis, ribose-5P => PRPP (M00005)
  Pentose phosphate pathway, non-oxidative phase, fructose-6P => ribose-5P (M00007)
  Entner-Doudoroff pathway, glucose-6P => glyceraldehyde-3P + pyruvate (M00008)
